MapMan bin: RNA processing > pre-mRNA splicing > U1/U2/U4/U5-associated Sm accessory ribonucleoprotein complex > component Sm-B
Species: Triticum dicoccoides
Database: MapMan bin assignment (PLAZA 5.0)
Identifier: 16.2.2.1
Parent bin: RNA processing > pre-mRNA splicing > U1/U2/U4/U5-associated Sm accessory ribonucleoprotein complex

Genes assigned to this bin (2):
- LOC119363739 (small nuclear ribonucleoprotein-associated protein B'-like)
- LOC119354561 (small nuclear ribonucleoprotein-associated protein B'-like)
